# Apoptosis - multiple species - Xiphophorus maculatus (southern platyfish)
KEGG pathway xma04215
Organism: Xiphophorus maculatus (southern platyfish) (Eukaryotes > Animals > Fishes > other Teleostei)
Derived from the reference map by orthology, which does not show that the pathway is active here.
Class: Cellular Processes > Cell growth and death

[Interactions and regulation (reference wiring, genes placed by orthology)]
- tnfrsf1a activates fadd.
- fadd activates casp8 group (casp8, casp10, 102237443 [CASP8], 111608841 [CASP8]).
- casp8 group activates casp7/102218392 [CASP7].
- bcl2l11/111605875 [BID] inhibits bcl2b/bcl2l1/102221560 [BCL2L1].
- bcl2b/bcl2l1/102221560 [BCL2L1] inhibits 102229835 [BAX]/zgc:153993/106700271 [BAX].
- htra2 inhibits birc2 group (birc2, xiap, birc5a, birc5b).
- birc2 group inhibits casp9, casp7/102218392 [CASP7] and casp3a/102224433 [CASP3].
- casp9 activates casp7/102218392 [CASP7] and casp3a/102224433 [CASP3].
- septin4a inhibits birc2 group.
- 102224281 [CYC]/102228435 [CYC] activates apaf1.
- apaf1 activates casp9.
- mapk8b group (mapk8b, mapk10, mapk8a, mapk9) indirectly activates apaf1.
- birc7 inhibits casp7/102218392 [CASP7].
- ngfrb/ngfra/nradd activates fadd.

[Genes]
- apaf1 (102220895): apoptotic protease-activating factor 1 isoform X2 [K02084]
- 102229835: apoptosis regulator BAX-like isoform X1 [K02159]
- zgc:153993 (102238210): apoptosis regulator BAX-like [K02159]
- 106700271: apoptosis regulator BAX-like [K02159]
- bcl2b (102223266): apoptosis regulator Bcl-2 [K02161]
- 102224433: caspase-3 [K02187; EC 3.4.22.56]
- casp3a (102227213): caspase-3-like [K02187; EC 3.4.22.56]
- fadd (102230597): FAS-associated death domain protein [K02373]
- ngfrb (102224526): tumor necrosis factor receptor superfamily member 16-like [K02583]
- ngfra (102235630): tumor necrosis factor receptor superfamily member 16 [K02583]
- nradd (102238401): tumor necrosis factor receptor superfamily member 16-like [K02583]
- tnfrsf1a (102237252): tumor necrosis factor receptor superfamily member 1A [K03158]
- 102218392: caspase-3-like [K04397; EC 3.4.22.60]
- casp7 (102230553): caspase-7 isoform X2 [K04397; EC 3.4.22.60]
- casp8 (102236921): caspase-8-like [K04398; EC 3.4.22.61]
- 102237443: caspase-8-like isoform X1 [K04398; EC 3.4.22.61]
- casp10 (102237850): caspase-8-like isoform X1 [K04398; EC 3.4.22.61]
- 111608841: caspase-8-like [K04398; EC 3.4.22.61]
- casp9 (102226741): caspase-9 [K04399; EC 3.4.22.62]
- mapk8b (102221148): mitogen-activated protein kinase 8 isoform X1 [K04440; EC 2.7.11.24]
- mapk10 (102226476): mitogen-activated protein kinase 10 isoform X1 [K04440; EC 2.7.11.24]
- mapk8a (102234094): mitogen-activated protein kinase 8-like isoform X3 [K04440; EC 2.7.11.24]
- mapk9 (102237237): mitogen-activated protein kinase 9-like isoform X1 [K04440; EC 2.7.11.24]
- bcl2l1 (102221225): bcl-2-like protein 1 [K04570]
- 102221560: bcl-2-like protein 1 [K04570]
- xiap (102236946): E3 ubiquitin-protein ligase XIAP-like [K04725; EC 2.3.2.27]
- 111605875: uncharacterized protein LOC111605875 [K04726]
- becn1 (102224434): beclin-1 isoform X1 [K08334]
- htra2 (102226566): serine protease HTRA2, mitochondrial [K08669; EC 3.4.21.108]
- birc5a (102218059): baculoviral IAP repeat-containing protein 5.2-like [K08731]
- birc5b (102224158): baculoviral IAP repeat-containing protein 5.1-A-like [K08731]
- 102224281: cytochrome c [K08738]
- 102228435: cytochrome c-b [K08738]
- birc6 (102219089): baculoviral IAP repeat-containing protein 6 isoform X1 [K10586; EC 2.3.2.23]
- birc2 (102228638): baculoviral IAP repeat-containing protein 2 isoform X2 [K16060]
- birc7 (102220596): baculoviral IAP repeat-containing protein 7/8 [K16061]
- bcl2l11 (106699886): Bcl-2-like protein 11 [K16341]
- septin4a (102219274): septin-5-like [K16943]
